Organism: Oryza sativa ssp. indica
Source: MapMan bin assignment (PLAZA 5.0)

Methylated binding component SUVH1/3 (5):
OsR498G0511085800.01, OsR498G0102193500.01, OsR498G1120473300.01, OsR498G1119367200.01, OsR498G1220874000.01

MapMan bin: Chromatin organisation > DNA methylation > RNA-directed DNA methylation (RdDM) pathway > downstream SUVH-DNAJ methylation reader complex
Identifier: 12.5.1.16
Parent bin: Chromatin organisation > DNA methylation > RNA-directed DNA methylation (RdDM) pathway
Child terms with annotated genes: Chromatin organisation > DNA methylation > RNA-directed DNA methylation (RdDM) pathway > downstream SUVH-DNAJ methylation reader complex > methylated DNA binding component SUVH1/3 (5)
